L-valine biosynthesis in Pelotomaculum propionicicum

Class: Amino-acid biosynthesis. Proteins placed by automatic annotation (unreviewed entries).

Sub-pathway: L-valine from pyruvate
Step 1 of 4: acetolactate synthase (EC 2.2.1.6). Genes: ilvH_2 (Pmgp_01653, A0A4Y7RR28), ilvB_2 (Pmgp_00494, A0A4Y7RW13), ilvB_1 (Pmgp_00491, A0A4Y7RW33), ilvH_1 (Pmgp_00493, A0A4Y7RY16)
  2 pyruvate + H(+) = (2S)-2-acetolactate + CO2 [RHEA:25249]
Step 2 of 4: ketol-acid reductoisomerase (NADP(+)) (EC 1.1.1.86); ketol-acid reductoisomerase [NAD(P)(+)] (EC 1.1.1.383). Genes: ilvC (Pmgp_00492, A0A4Y7RWU6)
  (2R)-2,3-dihydroxy-3-methylbutanoate + NADP(+) = (2S)-2-acetolactate + NADPH + H(+) [RHEA:22068]
  (2R,3R)-2,3-dihydroxy-3-methylpentanoate + NADP(+) = (S)-2-ethyl-2-hydroxy-3-oxobutanoate + NADPH + H(+) [RHEA:13493]
Step 3 of 4: dihydroxy-acid dehydratase (EC 4.2.1.9). Genes: ilvD_2 (Pmgp_01342, A0A4Y7RSK9)
  (2R)-2,3-dihydroxy-3-methylbutanoate = 3-methyl-2-oxobutanoate + H2O [RHEA:24809]
  (2R,3R)-2,3-dihydroxy-3-methylpentanoate = (S)-3-methyl-2-oxopentanoate + H2O [RHEA:27694]
Step 3 of 4: dihydroxy-acid dehydratase (EC 4.2.1.9). Genes: ilvD_1 (Pmgp_00549, A0A4Y7RVH7)
  (2R,3R)-2,3-dihydroxy-3-methylpentanoate = (S)-3-methyl-2-oxopentanoate + H2O [RHEA:27694]
  (2R)-2,3-dihydroxy-3-methylbutanoate = 3-methyl-2-oxobutanoate + H2O [RHEA:24809]
Step 4 of 4: branched-chain-amino-acid transaminase (EC 2.6.1.42). Genes: ilvE (Pmgp_00495, A0A4Y7RWU9)
  L-valine + 2-oxoglutarate = 3-methyl-2-oxobutanoate + L-glutamate [RHEA:24813]
  L-isoleucine + 2-oxoglutarate = (S)-3-methyl-2-oxopentanoate + L-glutamate [RHEA:24801]
  L-leucine + 2-oxoglutarate = 4-methyl-2-oxopentanoate + L-glutamate [RHEA:18321]
